Mureine biosynthesis in Methanoregula formicica SMSP

Genome GCF_000327485.1 (Euryarchaeota); 1 of 11 orthologous groups present.

- MurF, UDP-N-acetylmuramyl pentapeptide synthase (COG0770; EC 6.3.2.10): METFOR_RS08585 (WP_015285736.1, 406 aa)
Not found in this genome: MurA (COG0766), MurB (COG0812), MurC (COG0773), MurD (COG0771), MurE (COG0769), Rfe (COG0472), MurG (COG0707), MurI (COG0796), DdlA (COG1181), Alr (COG0787)
